Organism: Chara braunii
Source: MapMan bin assignment (PLAZA 5.0)

Genes assigned to this bin (1):
- CBR_g40116

MapMan bin: Cytoskeleton organisation > microfilament network > actin polymerisation > Arp2/3 actin polymerization initiation complex > component Arp2
Identifier: 20.2.2.1.1
Parent bin: Cytoskeleton organisation > microfilament network > actin polymerisation > Arp2/3 actin polymerization initiation complex
